Cell wall organisation > pectin > rhamnogalacturonan I > modification and degradation > beta-galactosidase (BGAL)
Eragrostis curvula, MapMan bin assignment (PLAZA 5.0)

Identifier: 21.3.2.2.3
Parent bin: Cell wall organisation > pectin > rhamnogalacturonan I > modification and degradation

Genes assigned to this bin (12):
EJB05_07306, EJB05_41323, EJB05_15783, EJB05_24891, EJB05_47729, EJB05_16053, EJB05_36650, EJB05_07912, EJB05_01887, EJB05_18267, EJB05_43712, EJB05_47778
